# Cellular respiration > pyruvate oxidation > mitochondrial pyruvate dehydrogenase complex > component E1 heterodimer > subunit alpha

Organism: Trochodendron aralioides
Source: MapMan bin assignment (PLAZA 5.0)

Genes assigned to this bin (3):
- TAR374G0152
- TAR622G0391
- TAR629G2566

Identifier: 2.2.1.1.1
Parent bin: Cellular respiration > pyruvate oxidation > mitochondrial pyruvate dehydrogenase complex > component E1 heterodimer
